L-tryptophan biosynthesis in Monilinia fructicola

Class: Amino-acid biosynthesis. Proteins placed by automatic annotation (unreviewed entries).

Sub-pathway: L-tryptophan from chorismate
Step 4 of 5: indole-3-glycerol-phosphate synthase (EC 4.1.1.48); phosphoribosylanthranilate isomerase (EC 5.3.1.24); anthranilate synthase (EC 4.1.3.27). Genes: EYC84_004035 (A0A5M9K3P2)
  1-(2-carboxyphenylamino)-1-deoxy-D-ribulose 5-phosphate + H(+) = (1S,2R)-1-C-(indol-3-yl)glycerol 3-phosphate + CO2 + H2O [RHEA:23476]
  N-(5-phospho-beta-D-ribosyl)anthranilate = 1-(2-carboxyphenylamino)-1-deoxy-D-ribulose 5-phosphate [RHEA:21540]
  chorismate + L-glutamine = anthranilate + pyruvate + L-glutamate + H(+) [RHEA:21732]
Step 5 of 5: tryptophan synthase (EC 4.2.1.20). Genes: EYC84_006044 (A0A5M9K1F2)
  (1S,2R)-1-C-(indol-3-yl)glycerol 3-phosphate + L-serine = D-glyceraldehyde 3-phosphate + L-tryptophan + H2O [RHEA:10532]

Not placed at a step:
Other members. Genes: EYC84_010797 (A0A5M9JAY5)
